Sesquiterpenoid and triterpenoid biosynthesis in Naumovozyma dairenensis (strain ATCC 10597 / BCRC 20456 / CBS 421 / NBRC 0211 / NRRL Y-12639)
Subsystem of Path2Models BMID000000142066, a genome-scale metabolic model of Naumovozyma dairenensis (strain ATCC 10597 / BCRC 20456 / CBS 421 / NBRC 0211 / NRRL Y-12639). It holds 3 reactions and 2 genes.
The model assigns no subsystems; reactions are grouped by the KEGG pathway of their KEGG reaction, so a group may be only a fragment of its pathway. Arrows are two-way because the pipeline did not curate directions.

1. farnesyl-diphosphate:farnesyl-diphosphate farnesyltransferase (MNXR59177_i), EC 2.5.1.-, 2.5.1.103, 2.5.1.21, 2.5.1.96
   2 Farnesyl diphosphate <-> diphosphate(3-) + presqualene diphosphate  (intracellular)
   Genes: ERG9 [NDAI_0K00290]

2. presqualene-diphosphate diphosphate-lyase (reducing, squalene-forming) (MNXR8602_i), EC 1.3.1.-, 1.3.1.96, 2.5.1.21
   H(+) + presqualene diphosphate + NADPH <-> diphosphate(3-) + squalene + NADP(+)  (intracellular)
   Genes: ERG9 [NDAI_0K00290]

3. squalene,NADPH:oxygen oxidoreductase (2,3-epoxidizing) (MNXR4898_i), EC 1.14.13.132, 1.14.99.7
   H(+) + squalene + dioxygen + NADPH <-> (S)-2,3-epoxysqualene + H2O + NADP(+)  (intracellular)
   Genes: ERG1 [NDAI_0D01990]

Genes: ERG9, ERG1